Bardet-Biedl syndrome
Danio rerio pathway, WikiPathways WP5234
This pathway was inferred from Homo sapiens pathway WP5234.gpml (WP5234_r134514) with a 86.0% conversion rate.
Classified as: ciliopathy; disease pathway; Bardet-Biedl syndrome

Bardet-Biedl Syndrome is a rare autosomal recessive genetic disorder. Most individuals carry mutations encoding for the intraflagellar transport complex, especially the BBSome complex and assembly or functional proteins within the primary cilium. These mutations lead to multisystemic ciliopathies, commonly characterized by rod-cone dystrophy, obesity, postaxial polydactyly, cognitive impairment, hypogonadotropic hypogonadism, genitourinary malformations, renal malformation and/or renal parenchymal disease. The syndrome has a prevalence of 1:125 000 to 1:160 000 in the Western hemisphere and a higher prevalence in isolated communities like Newfoundland 1:17 500 or Arabic regions 1:13 500 to 1:65 000 cases.

Interactions (the order is not curated; it follows the arrows of the diagram):
1. arl13b stimulates [Hedgehog signaling pathway]
2. [Hedgehog signaling pathway] stimulates ptch1
3. [Hedgehog signaling pathway] stimulates pkd1a
4. [Hedgehog signaling pathway] stimulates PKD1L1
5. pkd1a -> pkd2
6. PKD1L1 -> gli2b
7. gli2b stimulates [Hedgehog signaling pathway]
8. kif7 stimulates [Hedgehog signaling pathway]
9. kif7 -| [Hedgehog signaling pathway]
10. smo binds ptch1
11. rab23 stimulates sufu
12. rab23 stimulates gli2b
13. rab23 stimulates gli3
14. rab23 stimulates Vesicles
15. sufu -| [Hedgehog signaling pathway]
16. gli3 -| [Hedgehog signaling pathway]
17. ocrl stimulates Vesicles
18. ICK binds ptch1
19. ICK stimulates bbs5:bbip1:bbs9:bbs1:bbs2:bbs4:ttc8:bbs7 complex
20. bbs5:bbip1:bbs9:bbs1:bbs2:bbs4:ttc8:bbs7 complex binds ift27:ift74:ift172:ift80:cluap1 (ift38):ift57:ift52:ift81:traf3ip1 (ift54) complex
21. bbs5:bbip1:bbs9:bbs1:bbs2:bbs4:ttc8:bbs7 complex binds ttc21b:IFT122:ift140:IFT43:wdr35:wdr19 complex
22. ift27:ift74:ift172:ift80:cluap1 (ift38):ift57:ift52:ift81:traf3ip1 (ift54) complex binds bbs5:bbip1:bbs9:bbs1:bbs2:bbs4:ttc8:bbs7 complex
23. ift27:ift74:ift172:ift80:cluap1 (ift38):ift57:ift52:ift81:traf3ip1 (ift54) complex binds dync2li1:wdr60 (dync2i1):wdr34 (dync2i2):DYNC2H1:tctex1d2 (dynlt2b) complex
24. dync2li1:wdr60 (dync2i1):wdr34 (dync2i2):DYNC2H1:tctex1d2 (dynlt2b) complex binds ift27:ift74:ift172:ift80:cluap1 (ift38):ift57:ift52:ift81:traf3ip1 (ift54) complex
25. dync2li1:wdr60 (dync2i1):wdr34 (dync2i2):DYNC2H1:tctex1d2 (dynlt2b) complex binds ttc21b:IFT122:ift140:IFT43:wdr35:wdr19 complex
26. ttc21b:IFT122:ift140:IFT43:wdr35:wdr19 complex binds bbs5:bbip1:bbs9:bbs1:bbs2:bbs4:ttc8:bbs7 complex
27. ttc21b:IFT122:ift140:IFT43:wdr35:wdr19 complex binds dync2li1:wdr60 (dync2i1):wdr34 (dync2i2):DYNC2H1:tctex1d2 (dynlt2b) complex
28. flcn binds ift27:ift74:ift172:ift80:cluap1 (ift38):ift57:ift52:ift81:traf3ip1 (ift54) complex
29. flcn binds dync2li1:wdr60 (dync2i1):wdr34 (dync2i2):DYNC2H1:tctex1d2 (dynlt2b) complex
30. flcn binds ttc21b:IFT122:ift140:IFT43:wdr35:wdr19 complex
31. lca5 binds ift27:ift74:ift172:ift80:cluap1 (ift38):ift57:ift52:ift81:traf3ip1 (ift54) complex
32. lca5 binds ttc21b:IFT122:ift140:IFT43:wdr35:wdr19 complex
33. iqcb1 stimulates bbs5:bbip1:bbs9:bbs1:bbs2:bbs4:ttc8:bbs7 complex
34. iqcb1 stimulates bbs2
35. iqcb1 stimulates bbs5
36. iqcb1 stimulates cep290
37. cep290 stimulates mks1
38. cep290 binds DNA
39. DNA is linked to arntl1b (bmal1b)
40. arntl1b (bmal1b) drives transcription or translation of arntl1b (bmal1b) (stimulated by usp9)
41. trim32 cleaves bbs2
42. arl6 is required for bbs5:bbip1:bbs9:bbs1:bbs2:bbs4:ttc8:bbs7 complex
43. nphp3 stimulates [Wnt signaling]
44. [Wnt signaling] stimulates invs
45. [Wnt signaling] stimulates tmem67
46. invs binds ift27:ift74:ift172:ift80:cluap1 (ift38):ift57:ift52:ift81:traf3ip1 (ift54) complex
47. invs binds bbs5:bbip1:bbs9:bbs1:bbs2:bbs4:ttc8:bbs7 complex
48. invs binds ttc21b:IFT122:ift140:IFT43:wdr35:wdr19 complex
49. EVC2:EVC complex stimulates [Hedgehog signaling pathway]
50. nek8 stimulates Basal Body
51. nek8 -| [DNA damage response]
52. [DNA damage response] stimulates DNA
53. Axoneme is linked to (cfap410, cep41)
54. (cfap410, cep41) stimulates Basal Body
55. tmem107l stimulates [Hedgehog signaling pathway]
56. sclt1 stimulates CEP164 (PMID 23348840)
57. lztfl1 stimulates bbs5:bbip1:bbs9:bbs1:bbs2:bbs4:ttc8:bbs7 complex
58. lztfl1 stimulates Basal Body
59. pde6d stimulates arl3a
60. arl3a binds bbs5:bbip1:bbs9:bbs1:bbs2:bbs4:ttc8:bbs7 complex
61. bbs12:bbs10:mkks complex stimulates bbs5:bbip1:bbs9:bbs1:bbs2:bbs4:ttc8:bbs7 complex
62. wdpcp stimulates ttc21b:IFT122:ift140:IFT43:wdr35:wdr19 complex
63. wdpcp stimulates Basal Body
64. mak stimulates Basal Body
65. mak modifies DNA
66. SDCCAG8 -| [DNA damage response]
67. nek1 stimulates Basal Body
68. nek1 -| [DNA damage response]
69. usp9 stimulates DNA
70. [Generic transcription pathway] stimulates [Translation factors] (stimulated by wdpcp)
71. [Translation factors] modifies DNA
72. otx5 drives transcription or translation of DNA
73. zic2a drives transcription or translation of DNA

Also drawn, without a connecting line: efhc2:efhc1 complex; (CNGB1, cnga1a); cep104; DCDC2; GPR161 (gpr161a); CABZ01056321.1 (pcare1); inpp5e; rp2; PKHD1; C8orf37; scaper

Genes and proteins (84): bmal1b, ift27, ift74, ift172, ift80, scaper, efhc2, bbs5, cep164, cep290, bbip1, bbs9, tmem67, trim32, fuz, otx5, zic2a, wdpcp, ttc21b, bbs1, ift122, kif7, sdccag8, bbs12, bbs10, bbs2, ptch1, bbs4, tmem107l, ttc8, cep104, mks1, ift140, ift43, arl6, wdr35, gli2b, lztfl1, wdr19, mkks, sclt1, gli3, sufu, tmem216, dcdc2, efhc1, cfap410, pcare1, cnga1a, cep41, pkd1a, pkd2, smo, ocrl, nek1, lca5, iqcb1, inpp5e, gpr161a, flcn, usp9, rab23, pkd1l1, nek8, nphp3, invs, evc2, evc, arl3a, rp2, pde6d, arl13b, mak, dync2li1, dync2i1, dync2i2, dync2h1, dynlt2b, ift38, ift57, ift52, ift81, ift54, bbs7

Linked pathways: Translation factors; Generic transcription pathway; Wnt signaling; Ciliopathies; DNA damage response; Hedgehog signaling pathway
Diagram labels: Legend; Genes identified & linked with BBS; Gene; Extended genes linked with ciliopathies; Function unknown; IFT-B Complex; Retrograde; Antrograde; BBSome Complex; IFT-A Complex; Chaperonins
Literature for components:
- ift27: PMID 25446516, 30761183
- ift74: PMID 33689014, 33748949
- ift172: PMID 25168386, 26763875, 31850339
- ift80: PMID 28698599
- scaper: PMID 30723319, 30561111
- arntl1b (bmal1b): PMID 29300726
- efhc2: PMID 28698599
- bbs5: PMID 26867008, 32776140
- CEP164: PMID 32055034, 27708425
- cep290: PMID 24664739, 33370260, 23943788, 24807808, 20819941
- bbip1: PMID 24026985
- bbs9: PMID 33771153, 26846096, 34692830
- tmem67: PMID 21110233
- trim32: PMID 16606853, 24500717
- otx5: PMID 28698599
- zic2a: PMID 28698599
- wdpcp: PMID 32055034, 25427950, 29588463
- ttc21b: PMID 28698599
- C8orf37: PMID 27008867, 29127258, 29440555
- bbs1: PMID 10577922, 31283077
- IFT122: PMID 28698599
- kif7: PMID 28698599
- SDCCAG8: PMID 32926352, 27224062
- bbs12: PMID 20648243, 29633607, 28824921
- bbs10: PMID 16582908, 27245532, 28824921
- bbs2: PMID 33688495, 34364070
- [DNA damage response]: PMID 24722439
- ptch1: PMID 17357787
- bbs4: PMID 15107855, 30902542
- tmem107l: PMID 26518474, 26595381
- ttc8: PMID 25776555, 33681195, 29126234
- cep104: PMID 28698599
- mks1: PMID 18327255, 24608809, 21110233
- ift140: PMID 28698599
- IFT43: PMID 28698599
- arl6: PMID 32361989, 20207729
- wdr35: PMID 28698599
- gli2b: PMID 28698599
- lztfl1: PMID 22510444, 23692385
- wdr19: PMID 28698599
- mkks: PMID 15731008, 28824921, 31989739
- sclt1: PMID 32253632, 33132306, 30723319
- gli3: PMID 28698599
- sufu: PMID 28698599
- TMEM216: PMID 21110233
- DCDC2: PMID 28698599
- efhc1: PMID 28698599
- cfap410: PMID 28698599
- CABZ01056321.1 (pcare1): PMID 28698599
- CNGB1: PMID 28698599
- cnga1a: PMID 28698599
- cep41: PMID 28698599
- pkd1a: PMID 28698599
- nek1: PMID 28698599
- iqcb1: PMID 28698599
- inpp5e: PMID 28698599
- GPR161 (gpr161a): PMID 28698599
- flcn: PMID 28698599
- rab23: PMID 28698599
- PKD1L1: PMID 28698599
- nek8: PMID 27892797
- nphp3: PMID 28698599
- invs: PMID 17357787
- EVC2: PMID 28698599
- EVC: PMID 28698599
- arl3a: PMID 31826708
- rp2: PMID 28698599
- pde6d: PMID 28698599
- arl13b: PMID 32129762
- mak: PMID 28698599
- ICK: PMID 24797473
- dync2li1: PMID 28698599
- wdr60 (dync2i1): PMID 28698599
- wdr34 (dync2i2): PMID 28698599
- DYNC2H1: PMID 28698599
- tctex1d2 (dynlt2b): PMID 28698599
- cluap1 (ift38): PMID 28698599
- ift57: PMID 28698599
- ift52: PMID 28698599
- ift81: PMID 28698599
- traf3ip1 (ift54): PMID 28698599
- invs: PMID 28698599
- bbs7: PMID 34957122, 19402160, 33729075
References:
- Morisada N et al. (2020) Bardet-Biedl syndrome in two unrelated patients with identical compound heterozygous SCLT1 mutations. CEN Case Rep. PMID 32253632
- Lambacher NJ et al. (2016) TMEM107 recruits ciliopathy proteins to subdomains of the ciliary transition zone and causes Joubert syndrome. Nat Cell Biol. PMID 26595381
- Tobin JL et al. (2007) Bardet-Biedl syndrome: beyond the cilium. Pediatr Nephrol. PMID 17357787
- Yıldız Bölükbaşı E et al. (2018) Homozygous mutation inCEP19,a gene mutated in morbid obesity, in Bardet-Biedl syndrome with predominant postaxial polydactyly. J Med Genet. PMID 29127258
- Zhang Y et al. (2021) A Novel BBS9 Mutation Identified via Whole-Exome Sequencing in a Chinese Family with Bardet-Biedl Syndrome. Biomed Res Int. PMID 34692830
- Gigante ED et al. (2020) ARL13B regulates Sonic hedgehog signaling from outside primary cilia. Elife. PMID 32129762
- Bahmanpour Z et al. (2021) A novel splice site mutation in the SDCCAG8 gene in an Iranian family with Bardet-Biedl syndrome. Int Ophthalmol. PMID 32926352
- Schneider S et al. (2021) Loss of Ciliary GeneBbs8Results in Physiological Defects in the Retinal Pigment Epithelium. Front Cell Dev Biol. PMID 33681195
- Trott AJ et al. (2018) Regulation of circadian clock transcriptional output by CLOCK:BMAL1. PLoS Genet. PMID 29300726
- Saari J et al. (2015) Compound heterozygosity for a frame shift mutation and a likely pathogenic sequence variant in the planar cell polarity—ciliogenesis gene WDPCP in a girl with polysyndactyly, coarctation of the aorta, and tongue hamartomas. Am J Med Genet A. PMID 25427950
- Murphy D et al. (2015) Alternative Splicing Shapes the Phenotype of a Mutation in BBS8 To Cause Nonsyndromic Retinitis Pigmentosa. Mol Cell Biol. PMID 25776555
- Aleman TS et al. (2021) Bardet-Biedl syndrome-7 (BBS7) shows treatment potential and a cone-rod dystrophy phenotype that recapitulates the non-human primate model. Ophthalmic Genet. PMID 33729075
- Schaefer E et al. (2016) Identification of a novel mutation confirms the implication of IFT172 (BBS20) in Bardet-Biedl syndrome. J Hum Genet. PMID 26763875
- Craige B et al. (2010) CEP290 tethers flagellar transition zone microtubules to the membrane and regulates flagellar protein content. J Cell Biol. PMID 20819941
- Wu Z et al. (2020) CEP290 is essential for the initiation of ciliary transition zone assembly. PLoS Biol. PMID 33370260
- Airik R et al. (2016) SDCCAG8 Interacts with RAB Effector Proteins RABEP2 and ERC1 and Is Required for Hedgehog Signaling. PLoS One. PMID 27224062
- Schaefer E et al. (2014) Mesoaxial polydactyly is a major feature in Bardet-Biedl syndrome patients with LZTFL1 (BBS17) mutations. Clin Genet. PMID 23692385
- Suárez-González J et al. (2021) Novel biallelic variant in BBS9 causative of Bardet-Biedl syndrome: expanding the spectrum of disease-causing genetic alterations. BMC Med Genomics. PMID 33771153
- Sharif AS et al. (2018) C8ORF37 Is Required for Photoreceptor Outer Segment Disc Morphogenesis by Maintaining Outer Segment Membrane Protein Homeostasis. J Neurosci. PMID 29440555
- Zhang Y et al. (2014) BBS mutations modify phenotypic expression of CEP290-related ciliopathies. Hum Mol Genet. PMID 23943788
- Schaefer E et al. (2019) Identification and Characterization of Known Biallelic Mutations in theIFT27(BBS19) Gene in a Novel Family With Bardet-Biedl Syndrome. Front Genet. PMID 30761183
- Leitch CC et al. (2008) Hypomorphic mutations in syndromic encephalocele genes are associated with Bardet-Biedl syndrome. Nat Genet. PMID 18327255
- Pruski M et al. (2019) Roles for IFT172 and Primary Cilia in Cell Migration, Cell Division, and Neocortex Development. Front Cell Dev Biol. PMID 31850339
- Bujakowska KM et al. (2015) Mutations in IFT172 cause isolated retinal degeneration and Bardet-Biedl syndrome. Hum Mol Genet. PMID 25168386
- Pawlik B et al. (2010) A Novel Familial BBS12 Mutation Associated with a Mild Phenotype: Implications for Clinical and Molecular Diagnostic Strategies. Mol Syndromol. PMID 20648243
- Bolch SN et al. (2016) A Splice Variant of Bardet-Biedl Syndrome 5 (BBS5) Protein that Is Selectively Expressed in Retina. PLoS One. PMID 26867008
- Horiuchi K et al. (2020) Bardet-Biedl Syndrome Caused by Skipping of SCLT1 Complicated by Microvesicular Steatohepatitis. Intern Med. PMID 33132306
- Shylo NA et al. (2016) TMEM107 Is a Critical Regulator of Ciliary Protein Composition and Is Mutated in Orofaciodigital Syndrome. Hum Mutat. PMID 26518474
- Abeyta A et al. (2017) NEK8 regulates DNA damage-induced RAD51 foci formation and replication fork protection. Cell Cycle. PMID 27892797
- Sanchez-Navarro I et al. (2018) Combining targeted panel-based resequencing and copy-number variation analysis for the diagnosis of inherited syndromic retinopathies and associated ciliopathies. Sci Rep. PMID 29588463
- Tanos BE et al. (2013) Centriole distal appendages promote membrane docking, leading to cilia initiation. Genes Dev. PMID 23348840
- Ting CY et al. (2021) Generation of induced pluripotent stem cells from a Bardet-Biedl syndrome patient carrying a homologous BBS2 c.534 + 1G > T mutation. Stem Cell Res. PMID 34364070
- Stoetzel C et al. (2006) BBS10 encodes a vertebrate-specific chaperonin-like protein and is a major BBS locus. Nat Genet. PMID 16582908
- Anosov M et al. (2019) Bardet-Biedl syndrome obesity: BBS4 regulates cellular ER stress in early adipogenesis. Mol Genet Metab. PMID 30902542
- Chaya T et al. (2014) ICK is essential for cell type-specific ciliogenesis and the regulation of ciliary transport. EMBO J. PMID 24797473
- Kim JC et al. (2004) The Bardet-Biedl protein BBS4 targetscargo to the pericentriolar region and is required for microtubule anchoring and cell cycle progression. Nat Genet. PMID 15107855
- Reiter JF et al. (2017) Genes and molecular pathways underpinning ciliopathies. Nat Rev Mol Cell Biol. PMID 28698599
- Goyal S et al. (2020) Novel mutation in MKKS/BBS6 linked with arRP and polydactyly in a family of North Indian origin. Clin Exp Ophthalmol. PMID 31989739
- Burnight ER et al. (2014) CEP290 gene transfer rescues Leber congenital amaurosis cellular phenotype. Gene Ther. PMID 24807808
- Airik R et al. (2014) Renal-retinal ciliopathy gene Sdccag8 regulates DNA damage response signaling. J Am Soc Nephrol. PMID 24722439
- Fieggen K et al. (2016) Bardet Biedl syndrome in South Africa: A single founder mutation. S Afr Med J. PMID 27245532
- Wang L et al. (2018) The regulation of cilium assembly and disassembly in development and disease. Development. PMID 30224385
- Marion V et al. (2012) Exome sequencing identifies mutations in LZTFL1, a BBSome and smoothened trafficking regulator, in a family with Bardet--Biedl syndrome with situs inversus and insertional polydactyly. J Med Genet. PMID 22510444
- Nikkhah E et al. (2018) Identification of A Novel Compound Heterozygous Mutation in BBS12 in An Iranian Family with Bardet-Biedl Syndrome Using Targeted Next Generation Sequencing. Cell J. PMID 29633607
- Bin J et al. (2009) BBS7 and TTC8 (BBS8) mutations play a minor role in the mutational load of Bardet-Biedl syndrome in a multiethnic population. Hum Mutat. PMID 19402160
- Kim JC et al. (2005) MKKS/BBS6, a divergent chaperonin-like protein linked to the obesity disorder Bardet-Biedl syndrome, is a novel centrosomal component required for cytokinesis. J Cell Sci. PMID 15731008
- Khan MA et al. (2016) Homozygosity mapping identified a novel protein truncating mutation (p.Ser100Leufs*24) of the BBS9 gene in a consanguineous Pakistani family with Bardet Biedl syndrome. BMC Med Genet. PMID 26846096
- Dilan TL et al. (2018) Bardet-Biedl syndrome-8 (BBS8) protein is crucial for the development of outer segments in photoreceptor neurons. Hum Mol Genet. PMID 29126234
- Lorès P et al. (2021) A missense mutation in IFT74, encoding for an essential component for intraflagellar transport of Tubulin, causes asthenozoospermia and male infertility without clinical signs of Bardet-Biedl syndrome. Hum Genet. PMID 33689014
- Ali G et al. (2021) Identification of a Novel Homozygous Missense (c.443A>T:p.N148I) Mutation inBBS2in a Kashmiri Family with Bardet-Biedl Syndrome. Biomed Res Int. PMID 33688495
- Shamseldin HE et al. (2020) The morbid genome of ciliopathies: an update. Genet Med. PMID 32055034
- Chang PE et al. (2021) BBS7-SHH Signaling Activity Regulates Primary Cilia for Periodontal Homeostasis. Front Cell Dev Biol. PMID 34957122
- Drivas TG et al. (2014) CEP290 and the primary cilium. Adv Exp Med Biol. PMID 24664739
- Wormser O et al. (2019) SCAPER localizes to primary cilia and its mutation affects cilia length, causing Bardet-Biedl syndrome. Eur J Hum Genet. PMID 30723319
- Scheidecker S et al. (2014) Exome sequencing of Bardet-Biedl syndrome patient identifies a null mutation in the BBSome subunit BBIP1 (BBS18). J Med Genet. PMID 24026985
- Niederlova V et al. (2019) Meta-analysis of genotype-phenotype associations in Bardet-Biedl syndrome uncovers differences among causative genes. Hum Mutat. PMID 31283077
- Bales KL et al. (2020) BBSome Component BBS5 Is Required for Cone Photoreceptor Protein Trafficking and Outer Segment Maintenance. Invest Ophthalmol Vis Sci. PMID 32776140
- Logan CV et al. (2011) Molecular genetics and pathogenic mechanisms for the severe ciliopathies: insights into neurodevelopment and pathogenesis of neural tube defects. Mol Neurobiol. PMID 21110233
- Gouronc A et al. (2020) High prevalence of Bardet-Biedl syndrome in La Réunion Island is due to a founder variant in ARL6/BBS3. Clin Genet. PMID 32361989
- Jauregui R et al. (2019) SCAPER-associated nonsyndromic autosomal recessive retinitis pigmentosa. Am J Med Genet A. PMID 30561111
- Maria M et al. (2016) Genetic and clinical characterization of Pakistani families with Bardet-Biedl syndrome extends the genetic and phenotypic spectrum. Sci Rep. PMID 27708425
- Powell L et al. (2021) ARL3, a small GTPase with a functionally conserved role in primary cilia and immune synapses. Small GTPases. PMID 31826708
- Wiens CJ et al. (2010) Bardet-Biedl syndrome-associated small GTPase ARL6 (BBS3) functions at or near the ciliary gate and modulates Wnt signaling. J Biol Chem. PMID 20207729
- Heon E et al. (2016) Mutations in C8ORF37 cause Bardet Biedl syndrome (BBS21). Hum Mol Genet. PMID 27008867
- Eguether T et al. (2014) IFT27 links the BBSome to IFT for maintenance of the ciliary signaling compartment. Dev Cell. PMID 25446516
- Young TL et al. (1999) A founder effect in the newfoundland population reduces the Bardet-Biedl syndrome I (BBS1) interval to 1 cM. Am J Hum Genet. PMID 10577922
- Álvarez-Satta M et al. (2017) Bardet-Biedl Syndrome as a Chaperonopathy: Dissecting the Major Role of Chaperonin-Like BBS Proteins (BBS6-BBS10-BBS12). Front Mol Biosci. PMID 28824921
- Ramachandran H et al. (2014) Interaction with the Bardet-Biedl gene product TRIM32/BBS11 modifiesthe half-life and localization of Glis2/NPHP7. J Biol Chem. PMID 24500717
- Chiang AP et al. (2006) Homozygosity mapping with SNP arrays identifies TRIM32, an E3 ubiquitin ligase, as a Bardet-Biedl syndrome gene (BBS11). Proc Natl Acad Sci U S A. PMID 16606853
- Xing DJ et al. (2014) Comprehensive molecular diagnosis of Bardet-Biedl syndrome by high-throughput targeted exome sequencing. PLoS One. PMID 24608809
- Mardy AH et al. (2021) Third case of Bardet-Biedl syndrome caused by a biallelic variant predicted to affect splicing of IFT74. Clin Genet. PMID 33748949